Organism: Sporobacter termitidis DSM 10068. Proteins placed by automatic annotation (unreviewed entries).

Sub-pathway: NH(3) and pyruvate from L-alanine
Step 1 of 1: alanine dehydrogenase (EC 1.4.1.1). Genes: SAMN02745823_03455 (A0A1M5ZAR8)
  L-alanine + NAD(+) + H2O = pyruvate + NH4(+) + NADH + H(+) [RHEA:18405]

Pathway: L-alanine degradation via dehydrogenase pathway (amino-acid degradation) in Sporobacter termitidis DSM 10068.
